Protein translocation > nucleus > nucleocytoplasmic transport > GTPase (Ran)
Brassica oleracea, MapMan bin assignment (PLAZA 5.0)

Identifier: 23.5.1.3
Parent bin: Protein translocation > nucleus > nucleocytoplasmic transport

Genes assigned to this bin (4):
BolC2t07002H, BolC2t07735H, BolC3t13606H, BolC9t57444H
